One subsystem of Path2Models BMID000000141242, a genome-scale metabolic model of Helicobacter acinonychis (strain Sheeba): 2 reactions and 2 genes.
The model assigns no subsystems; reactions are grouped by the KEGG pathway of their KEGG reaction, so a group may be only a fragment of its pathway. Arrows are two-way because the pipeline did not curate directions.

1. O3-acetyl-L-serine:hydrogen-sulfide 2-amino-2-carboxyethyltransferase, EC 2.5.1.47, 2.5.1.49, 2.5.1.65, 4.2.99.8
   acetate + L-cysteine zwitterion ⇌ O-acetyl-L-serine zwitterion + hydrogen sulfide  (intracellular)
   Genes: HAC_RS06230 [Hac_1465]
   KEGG R00897

2. acetyl-CoA:L-serine O-acetyltransferase, EC 2.3.1.30
   CoA + O-acetyl-L-serine zwitterion ⇌ acetyl-CoA(4-) + L-serine  (intracellular)
   Genes: cysE [Hac_0304]
   KEGG R00586

Genes: HAC_RS06230, cysE

Subsystem: Sulfur metabolism